Transport, Inner Membrane in Amycolatopsis benzoatilytica AK 16 65
Subsystem of EMBL GEMs Amycolatopsis benzoatilytica AK 16 65, a genome-scale metabolic model of Amycolatopsis benzoatilytica AK 16 65. It holds 157 reactions and 113 genes.
The model file names no subsystems; reactions are grouped by the subsystem or pathway that their identifiers have in BiGG, VMH, KEGG or MetaCyc, so a group may be only a fragment of its pathway.

- 1,2-Diacyl-sn-glycerol (ditetradec-7-enoyl, n-C14:1) [periplasm] → 1,2-Diacyl-sn-glycerol (ditetradec-7-enoyl, n-C14:1) [cytosol]. 1,2 diacylglycerol transport via flipping (periplasm to cytoplasm, n-C14:1), no gene assigned.
- 1,2-Diacyl-sn-glycerol (dihexadecanoyl, n-C16:0) [periplasm] → 1,2-Diacyl-sn-glycerol (dihexadecanoyl, n-C16:0) [cytosol]. 1,2 diacylglycerol transport via flipping (periplasm to cytoplasm, n-C16:0), no gene assigned.
- 1,2-Diacyl-sn-glycerol (dioctadecanoyl, n-C18:0) [periplasm] → 1,2-Diacyl-sn-glycerol (dioctadecanoyl, n-C18:0) [cytosol]. 1,2 diacylglycerol transport via flipping (periplasm to cytoplasm, n-C18:0), no gene assigned.
- 2-hexadec-9-enoyl-sn-glycerol 3-phosphate [periplasm] → 2-hexadec-9-enoyl-sn-glycerol 3-phosphate [cytosol]. 2-Acyl-sn-glycero-3-phosphatidate (n-C16:1) transporter via facilitated diffusion (periplasm), no gene assigned.
- 2-octadec-11-enoyl-sn-glycerol 3-phosphate [periplasm] → 2-octadec-11-enoyl-sn-glycerol 3-phosphate [cytosol]. 2-Acyl-sn-glycero-3-phosphatidate (n-C18:1) transporter via facilitated diffusion (periplasm), no gene assigned.
- 2-Acyl-sn-glycero-3-phosphoethanolamine (n-C12:0) [periplasm] → 2-Acyl-sn-glycero-3-phosphoethanolamine (n-C12:0) [cytosol]. 2-Acyl-sn-glycero-3-phosphoethanolamine (n-C12:0) transporter via facilitated diffusion (periplasm), no gene assigned.
- 2-Acyl-sn-glycero-3-phosphoethanolamine (n-C14:0) [periplasm] → 2-Acyl-sn-glycero-3-phosphoethanolamine (n-C14:0) [cytosol]. 2-Acyl-sn-glycero-3-phosphoethanolamine (n-C14:0) transporter via facilitated diffusion (periplasm), no gene assigned.
- 2-Acyl-sn-glycero-3-phosphoethanolamine (n-C14:1) [periplasm] → 2-Acyl-sn-glycero-3-phosphoethanolamine (n-C14:1) [cytosol]. 2-Acyl-sn-glycero-3-phosphoethanolamine (n-C14:1) transporter via facilitated diffusion (periplasm), no gene assigned.
- 2-Acyl-sn-glycero-3-phosphoethanolamine (n-C16:0) [periplasm] → 2-Acyl-sn-glycero-3-phosphoethanolamine (n-C16:0) [cytosol]. 2-Acyl-sn-glycero-3-phosphoethanolamine (n-C16:0) transporter via facilitated diffusion (periplasm), no gene assigned.
- 2-Acyl-sn-glycero-3-phosphoethanolamine (n-C16:1) [periplasm] → 2-Acyl-sn-glycero-3-phosphoethanolamine (n-C16:1) [cytosol]. 2-Acyl-sn-glycero-3-phosphoethanolamine (n-C16:1) transporter via facilitated diffusion (periplasm), no gene assigned.
- 2-Acyl-sn-glycero-3-phosphoethanolamine (n-C18:0) [periplasm] → 2-Acyl-sn-glycero-3-phosphoethanolamine (n-C18:0) [cytosol]. 2-Acyl-sn-glycero-3-phosphoethanolamine (n-C18:0) transporter via facilitated diffusion (periplasm), no gene assigned.
- 2-Acyl-sn-glycero-3-phosphoethanolamine (n-C18:1) [periplasm] → 2-Acyl-sn-glycero-3-phosphoethanolamine (n-C18:1) [cytosol]. 2-Acyl-sn-glycero-3-phosphoethanolamine (n-C18:1) transporter via facilitated diffusion (periplasm), no gene assigned.
- 2-Acyl-sn-glycero-3-phosphoglycerol (n-C12:0) [periplasm] → 2-Acyl-sn-glycero-3-phosphoglycerol (n-C12:0) [cytosol]. 2-Acyl-sn-glycero-3-phosphoglycerol (n-C12:0) transporter via facilitated diffusion (periplasm), no gene assigned.
- 2-Acyl-sn-glycero-3-phosphoglycerol (n-C14:0) [periplasm] → 2-Acyl-sn-glycero-3-phosphoglycerol (n-C14:0) [cytosol]. 2-Acyl-sn-glycero-3-phosphoglycerol (n-C14:0) transporter via facilitated diffusion (periplasm), no gene assigned.
- 2-Acyl-sn-glycero-3-phosphoglycerol (n-C14:1) [periplasm] → 2-Acyl-sn-glycero-3-phosphoglycerol (n-C14:1) [cytosol]. 2-Acyl-sn-glycero-3-phosphoglycerol (n-C14:1) transporter via facilitated diffusion (periplasm), no gene assigned.
- 2-Acyl-sn-glycero-3-phosphoglycerol (n-C16:0) [periplasm] → 2-Acyl-sn-glycero-3-phosphoglycerol (n-C16:0) [cytosol]. 2-Acyl-sn-glycero-3-phosphoglycerol (n-C16:0) transporter via facilitated diffusion (periplasm), no gene assigned.
- 2-Acyl-sn-glycero-3-phosphoglycerol (n-C16:1) [periplasm] → 2-Acyl-sn-glycero-3-phosphoglycerol (n-C16:1) [cytosol]. 2-Acyl-sn-glycero-3-phosphoglycerol (n-C16:1) transporter via facilitated diffusion (periplasm), no gene assigned.
- 2-Acyl-sn-glycero-3-phosphoglycerol (n-C18:0) [periplasm] → 2-Acyl-sn-glycero-3-phosphoglycerol (n-C18:0) [cytosol]. 2-Acyl-sn-glycero-3-phosphoglycerol (n-C18:0) transporter via facilitated diffusion (periplasm), no gene assigned.
- 2-Acyl-sn-glycero-3-phosphoglycerol (n-C18:1) [periplasm] → 2-Acyl-sn-glycero-3-phosphoglycerol (n-C18:1) [cytosol]. 2-Acyl-sn-glycero-3-phosphoglycerol (n-C18:1) transporter via facilitated diffusion (periplasm), no gene assigned.
- H+ [periplasm] + 2-Dehydro-D-gluconate [periplasm] → H+ [cytosol] + 2-Dehydro-D-gluconate [cytosol]. 2DHGLCNkt tpp, encoded by WP_020664840.1.
- H+ [periplasm] + 3,4-Dihydroxybenzoate [periplasm] ⇌ H+ [cytosol] + 3,4-Dihydroxybenzoate [cytosol]. 3,4DHBZ1t LPAREN pp RPAREN, encoded by WP_020661402.1.
- H+ [periplasm] + 4-Hydroxybenzaldehyde [periplasm] → H+ [cytosol] + 4-Hydroxybenzaldehyde [cytosol]. 4-hydroxybenzoaldehyde transport in via proton symport  (periplasm), no gene assigned.
- H+ [periplasm] + 4-Hydroxyphenylacetate [periplasm] → H+ [cytosol] + 4-Hydroxyphenylacetate [cytosol]. 4 hydroxyphenylacetate transport in via proton symport periplasm, encoded by WP_020658615.1 or WP_020658978.1 or WP_020660730.1 or WP_020662043.1 or WP_020664599.1.
- 4-Aminobutanoate [periplasm] + H+ [periplasm] → 4-Aminobutanoate [cytosol] + H+ [cytosol]. 4-aminobutyrate transport in via proton symport (periplasm), encoded by WP_020658740.1.
- Phosphoenolpyruvate [cytosol] + N-Acetyl-D-glucosamine [periplasm] → N-Acetyl-D-glucosamine 6-phosphate [cytosol] + Pyruvate [cytosol]. N-Acetyl-D-glucosamine transport via PEP:Pyr PTS  (periplasm), encoded by (WP_020657408.1 and WP_020658096.1) or (WP_020657408.1 and WP_020658095.1 and WP_020658096.1).
- H+ [periplasm] + Pyruvate [periplasm] ⇌ H+ [cytosol] + Pyruvate [cytosol]. Pyruvate reversible transport via proton symport (periplasm), encoded by WP_020661958.1.
- N-Acetylneuraminate [periplasm] + H+ [periplasm] → N-Acetylneuraminate [cytosol] + H+ [cytosol]. N-acetylneuraminate proton symport (periplasm), encoded by WP_020659164.1.
- Acetate [periplasm] + H+ [periplasm] ⇌ Acetate [cytosol] + H+ [cytosol]. Acetate reversible transport via proton symport (periplasm), encoded by WP_020661958.1.
- Acetate [periplasm] + Sodium [periplasm] ⇌ Acetate [cytosol] + Sodium [cytosol]. Na+/Acetate symport (periplasm), encoded by WP_020657877.1 or WP_020661958.1 or WP_020663458.1.
- Adenosine [periplasm] + H+ [periplasm] ⇌ Adenosine [cytosol] + H+ [cytosol]. Adenosine transport in via proton symport (periplasm), no gene assigned.
- 2-Oxoglutarate [periplasm] + H+ [periplasm] ⇌ 2-Oxoglutarate [cytosol] + H+ [cytosol]. 2-oxoglutarate reversible transport via symport (periplasm), encoded by WP_020659410.1 or WP_020660971.1 or WP_020661119.1.
- ATP [cytosol] + H2O [cytosol] + D-Alanyl-D-alanine [periplasm] → ADP [cytosol] + D-Alanyl-D-alanine [cytosol] + H+ [cytosol] + Phosphate [cytosol]. D-alanyl-D-alanine (DalaDala) transport via ABC system (periplasm), encoded by (WP_020658460.1 and WP_020658462.1 and WP_020659765.1 and WP_020660004.1 and WP_020663518.1) or (WP_020658460.1 and WP_020658462.1 and WP_020660004.1 and WP_020663518.1 and WP_020664121.1) or (WP_020659181.1 and WP_020660002.1 and WP_020664119.1 and WP_020664120.1 and WP_020664785.1) or (WP_020659181.1 and WP_020664119.1 and WP_020664120.1 and WP_020664784.1 and WP_020664785.1).
- L-Alanine [periplasm] + H+ [periplasm] → L-Alanine [cytosol] + H+ [cytosol]. L-alanine transport in via proton symport (periplasm), encoded by WP_020664513.1.
- L-Asparagine [periplasm] + H+ [periplasm] ⇌ L-Asparagine [cytosol] + H+ [cytosol]. L-asparagine reversible transport via proton symport (periplasm), encoded by WP_020657604.1.
- L-Aspartate [periplasm] + H+ [periplasm] → L-Aspartate [cytosol] + H+ [cytosol]. L-aspartate transport in via proton symport (periplasm), encoded by WP_020662574.1.
- Beta-Alanine [periplasm] + H+ [periplasm] → Beta-Alanine [cytosol] + H+ [cytosol]. Beta-alanine transport in via proton symport (periplasm), encoded by WP_020664513.1.
- ATP [cytosol] + H2O [cytosol] + Butanesulfonate [periplasm] → ADP [cytosol] + Butanesulfonate [cytosol] + H+ [cytosol] + Phosphate [cytosol]. Butanesulfonate transport via ABC system (periplasm), encoded by WP_020660437.1 and WP_020660438.1 and WP_020664430.1.
- Butyrate (n-C4:0) [periplasm] + H+ [periplasm] ⇌ Butyrate (n-C4:0) [cytosol] + H+ [cytosol]. Butyrate transport via proton symport, reversible (periplasm), encoded by WP_020661958.1.
- Butyrate (n-C4:0) [periplasm] + Sodium [periplasm] → Butyrate (n-C4:0) [cytosol] + Sodium [cytosol]. Butyrate transport via sodium symport (periplasm), encoded by WP_020661958.1.
- H+ [periplasm] + Benzaldehyde [periplasm] → H+ [cytosol] + Benzaldehyde [cytosol]. Benzaldehyde transport in via proton symport (periplasm), no gene assigned.
- ATP [cytosol] + H2O [cytosol] + Calcium [periplasm] → ADP [cytosol] + Calcium [cytosol] + H+ [cytosol] + Phosphate [cytosol]. Calcium transport via ABC system (periplasm) (EC 3.6.3.8), encoded by WP_034286824.1.
- ATP [cytosol] + H2O [cytosol] + Cys-Gly [periplasm] → ADP [cytosol] + Cys-Gly [cytosol] + H+ [cytosol] + Phosphate [cytosol]. L-Cysteinylglycine (Cys-Gly) transport via ABC system (periplasm), encoded by (WP_020659181.1 and WP_020660002.1 and WP_020664119.1 and WP_020664120.1 and WP_020664785.1) or (WP_020659181.1 and WP_020664119.1 and WP_020664120.1 and WP_020664784.1 and WP_020664785.1).
- ATP [cytosol] + H2O [cytosol] + Choline [periplasm] → ADP [cytosol] + Choline [cytosol] + H+ [cytosol] + Phosphate [cytosol]. Choline transport via ABC system (periplasm), encoded by WP_020663489.1 and WP_020663491.1 and WP_020663492.1.
- Citrate [periplasm] + H+ [periplasm] → Citrate [cytosol] + H+ [cytosol]. CITt kt, encoded by WP_020660819.1.
- ATP [cytosol] + H2O [cytosol] + L-Carnitine [periplasm] → ADP [cytosol] + L-Carnitine [cytosol] + H+ [cytosol] + Phosphate [cytosol]. L-carnitine transport via ABC system (periplasm), encoded by WP_020663489.1 and WP_020663491.1 and WP_020663492.1.
- L-Carnitine [periplasm] + H+ [periplasm] ⇌ L-Carnitine [cytosol] + H+ [cytosol]. L-carnitine outward transport (H+ antiport), encoded by WP_020662746.1.
- D-Carnitine [periplasm] + H+ [periplasm] ⇌ D-Carnitine [cytosol] + H+ [cytosol]. D-carnitine outward transport (H+ antiport), encoded by WP_020662746.1.
- ATP [cytosol] + H2O [cytosol] + Crotonobetaine [periplasm] → ADP [cytosol] + Crotonobetaine [cytosol] + H+ [cytosol] + Phosphate [cytosol]. Crotonobetaine transport via ABC system (periplasm), no gene assigned.
- Crotonobetaine [periplasm] + H+ [periplasm] ⇌ Crotonobetaine [cytosol] + H+ [cytosol]. Cronobetaine outward transport (H+ antiport), encoded by WP_020662746.1.
- Cytidine [periplasm] + H+ [periplasm] ⇌ Cytidine [cytosol] + H+ [cytosol]. Cytidine transport in via proton symport (periplasm), no gene assigned.
- D-Alanine [periplasm] + H+ [periplasm] → D-Alanine [cytosol] + H+ [cytosol]. D-alanine transport in via proton symport (periplasm), encoded by WP_020664513.1.
- H+ [periplasm] + D-Serine [periplasm] → H+ [cytosol] + D-Serine [cytosol]. D-serine transport in via proton symport (periplasm), encoded by WP_020664513.1.
- ATP [cytosol] + H2O [cytosol] + Ethanesulfonate [periplasm] → ADP [cytosol] + Ethanesulfonate [cytosol] + H+ [cytosol] + Phosphate [cytosol]. Ethanesulfonate transport via ABC system (periplasm), encoded by (WP_020660437.1 and WP_020660438.1 and WP_020660439.1) or (WP_020660437.1 and WP_020660438.1 and WP_020664430.1).
- GTP [cytosol] + H2O [cytosol] + Fe2+ [periplasm] → Fe2+ [cytosol] + GDP [cytosol] + H+ [cytosol] + Phosphate [cytosol]. Iron (II) transport via ABC system (GTP) (periplasm), encoded by WP_020660911.1.
- GTP [cytosol] + H2O [cytosol] + Fe3+ [periplasm] → Fe3+ [cytosol] + GDP [cytosol] + H+ [cytosol] + Phosphate [cytosol]. Iron (III) transport via ABC system (GTP) (periplasm), encoded by WP_020660911.1.
- ATP [cytosol] + Enterochelin [cytosol] + H2O [cytosol] → ADP [cytosol] + H+ [cytosol] + Phosphate [cytosol] + Enterochelin [periplasm]. Enterochelin transport2 via ABC system periplasm, encoded by WP_020665038.1.
- Enterochelin [cytosol] + H+ [periplasm] → H+ [cytosol] + Enterochelin [periplasm]. Enterochelin transport (secretion), encoded by WP_051124649.1.
- ATP [cytosol] + H2O [cytosol] + Ferrioxamine-B-fe [periplasm] → ADP [cytosol] + H+ [cytosol] + Phosphate [cytosol] + Ferrioxamine-B-fe [cytosol]. Ferrioxamine B fe transport via ABC system periplasm, no gene assigned.
- Ferrioxamine-B [periplasm] ⇌ Ferrioxamine-B [cytosol]. Ferrioxamine B facilitated transport periplasm, no gene assigned.
- ATP [cytosol] + H2O [cytosol] + D-Galactose [periplasm] → ADP [cytosol] + D-Galactose [cytosol] + H+ [cytosol] + Phosphate [cytosol]. D-galactose transport via ABC system (periplasm) (EC 3.6.3.17), encoded by WP_020662236.1 and WP_020662237.1 and WP_020662238.1 and WP_020662239.1.
- D-Galactose [periplasm] + H+ [periplasm] → D-Galactose [cytosol] + H+ [cytosol]. D-galactose transport in via proton symport (periplasm), encoded by WP_020662203.1.
- D-Gluconate [periplasm] + H+ [periplasm] ⇌ D-Gluconate [cytosol] + H+ [cytosol]. D-gluconate transport via proton symport, reversible (periplasm), encoded by WP_020660362.1 or WP_020662371.1.
- Phosphoenolpyruvate [cytosol] + D-Glucose [periplasm] → D-Glucose 6-phosphate [cytosol] + Pyruvate [cytosol]. D-glucose transport via PEP:Pyr PTS (periplasm), encoded by (WP_020657408.1 and WP_020658096.1) or (WP_020657408.1 and WP_020658095.1 and WP_020658096.1).
- D-Glucose [periplasm] + H+ [periplasm] → D-Glucose [cytosol] + H+ [cytosol]. D-glucose transport in via proton symport (periplasm), encoded by WP_020662203.1.
- D-Glucuronate [periplasm] + H+ [periplasm] ⇌ D-Glucuronate [cytosol] + H+ [cytosol]. D-glucuronate transport via proton symport, reversible (periplasm), encoded by WP_020661580.1.
- ATP [cytosol] + H2O [cytosol] + L-Glutamine [periplasm] → ADP [cytosol] + L-Glutamine [cytosol] + H+ [cytosol] + Phosphate [cytosol]. L-glutamine transport via ABC system (periplasm) (EC 3.6.3.21), encoded by (WP_020663838.1 and WP_020663839.1) or (WP_020657308.1 and WP_020662020.1 and WP_027928323.1) or (WP_020657308.1 and WP_020663837.1 and WP_027928323.1).
- L-Glutamate [periplasm] + H+ [periplasm] ⇌ L-Glutamate [cytosol] + H+ [cytosol]. L-glutamate transport via proton symport, reversible (periplasm), encoded by WP_020662574.1.
- ATP [cytosol] + H2O [cytosol] + Glycine betaine [periplasm] → ADP [cytosol] + Glycine betaine [cytosol] + H+ [cytosol] + Phosphate [cytosol]. Glycine betaine transport via ABC system (periplasm), encoded by WP_020663489.1 and WP_020663491.1 and WP_020663492.1.
- Glycine betaine [periplasm] + H+ [periplasm] → Glycine betaine [cytosol] + H+ [cytosol]. Glycine betaine transport via proton symport (periplasm), encoded by WP_020662746.1.
- Glycolate [periplasm] + H+ [periplasm] ⇌ Glycolate [cytosol] + H+ [cytosol]. Glycolate transport via proton symport, reversible (periplasm), no gene assigned.
- Glycolate [periplasm] + Sodium [periplasm] → Glycolate [cytosol] + Sodium [cytosol]. Glycolate transport via sodium symport (periplasm), encoded by WP_020657877.1 or WP_020663458.1.
- Glycine [periplasm] + H+ [periplasm] → Glycine [cytosol] + H+ [cytosol]. Glycine transport in via proton symport (periplasm), encoded by WP_020664513.1.
- Guanosine [periplasm] + H+ [periplasm] → Guanosine [cytosol] + H+ [cytosol]. Guanosine transport in via proton symport (periplasm), no gene assigned.
- H2O [periplasm] ⇌ H2O [cytosol]. H2O transport via diffusion (periplasm), spontaneous (no gene).
- H2 [periplasm] ⇌ H2 [cytosol]. Hydrogen transport diffusion (periplasm), spontaneous (no gene).
- H+ [periplasm] + Hexanoate (n-C6:0) [periplasm] ⇌ H+ [cytosol] + Hexanoate (n-C6:0) [cytosol]. Hexanoate transport via proton symport, reversible (periplasm), no gene assigned.
- ATP [cytosol] + H2O [cytosol] + L-Histidine [periplasm] → ADP [cytosol] + H+ [cytosol] + L-Histidine [cytosol] + Phosphate [cytosol]. L-histidine transport via ABC system (periplasm) (EC 3.6.3.21), encoded by WP_020663838.1 and WP_020663839.1.
- H+ [periplasm] + L-Histidine [periplasm] ⇌ H+ [cytosol] + L-Histidine [cytosol]. L-histidine reversible transport via proton symport (periplasm), encoded by WP_020664513.1.
- H+ [periplasm] + Isocitrate [periplasm] ⇌ H+ [cytosol] + Isocitrate [cytosol]. ICITt kt, encoded by WP_020660819.1.
- ATP [cytosol] + H2O [cytosol] + L-Isoleucine [periplasm] → ADP [cytosol] + H+ [cytosol] + L-Isoleucine [cytosol] + Phosphate [cytosol]. L-isoleucine transport via ABC system (periplasm), encoded by (WP_020658772.1 and WP_020658773.1 and WP_020658774.1 and WP_020660425.1 and WP_020660426.1) or (WP_020658772.1 and WP_020658773.1 and WP_020658774.1 and WP_020660426.1 and WP_027927783.1).
- H+ [periplasm] + L-Isoleucine [periplasm] ⇌ H+ [cytosol] + L-Isoleucine [cytosol]. L-isoleucine reversible transport via proton symport (periplasm), no gene assigned.
- Myo-Inositol [periplasm] + Sodium [periplasm] → Myo-Inositol [cytosol] + Sodium [cytosol]. Na+/myo-inositol symporter (periplasm), encoded by WP_020657317.1.
- H+ [periplasm] + Inosine [periplasm] ⇌ H+ [cytosol] + Inosine [cytosol]. Inosine transport in via proton symport (periplasm), no gene assigned.
- ATP [cytosol] + H2O [cytosol] + Isethionic acid [periplasm] → ADP [cytosol] + H+ [cytosol] + Isethionic acid [cytosol] + Phosphate [cytosol]. Isethionate transport via ABC system (periplasm), encoded by (WP_020660437.1 and WP_020660438.1 and WP_020660439.1) or (WP_020660437.1 and WP_020660438.1 and WP_020664430.1).
- Lactose [cytosol] + H+ [periplasm] → H+ [cytosol] + Lactose [periplasm]. Lactose transport via proton aniport (periplasm), encoded by WP_020662151.1 or WP_020662671.1.
- ATP [cytosol] + H2O [cytosol] + L-Leucine [periplasm] → ADP [cytosol] + H+ [cytosol] + L-Leucine [cytosol] + Phosphate [cytosol]. L-leucine transport via ABC system (periplasm), encoded by (WP_020658773.1 and WP_020658774.1 and WP_020660426.1 and WP_027927783.1) or (WP_020658772.1 and WP_020658773.1 and WP_020658774.1 and WP_020660425.1 and WP_020660426.1) or (WP_020658772.1 and WP_020658773.1 and WP_020658774.1 and WP_020660426.1 and WP_027927783.1) or (WP_020658772.1 and WP_020658773.1 and WP_020660425.1 and WP_020660426.1 and WP_020660427.1) or (WP_020658773.1 and WP_020658774.1 and WP_020660426.1 and WP_020660429.1 and WP_027927783.1).
- H+ [periplasm] + Mn2+ [periplasm] → H+ [cytosol] + Mn2+ [cytosol]. Manganese (Mn+2) transport in via proton symport (periplasm), encoded by WP_020660683.1.
- ATP [cytosol] + H2O [cytosol] + 1,2-ditetradec-7-enoyl-sn-glycerol 3-phosphate [cytosol] → ADP [cytosol] + H+ [cytosol] + Phosphate [cytosol] + 1,2-ditetradec-7-enoyl-sn-glycerol 3-phosphate [periplasm]. Phosphatidate transport via ABC system (n-C14:1, periplasm), encoded by WP_020658196.1 or WP_020661671.1.
- ATP [cytosol] + H2O [cytosol] + 1,2-dihexadecanoyl-sn-glycerol 3-phosphate [cytosol] → ADP [cytosol] + H+ [cytosol] + Phosphate [cytosol] + 1,2-dihexadecanoyl-sn-glycerol 3-phosphate [periplasm]. Phosphatidate transport via ABC system (n-C16:0, periplasm), encoded by WP_020658196.1 or WP_020661671.1.
- ATP [cytosol] + H2O [cytosol] + 1,2-dihexadec-9-enoyl-sn-glycerol 3-phosphate [cytosol] → ADP [cytosol] + H+ [cytosol] + Phosphate [cytosol] + 1,2-dihexadec-9-enoyl-sn-glycerol 3-phosphate [periplasm]. Phosphatidate transport via ABC system (n-C16:1, periplasm), encoded by WP_020658196.1 or WP_020661671.1.
- ATP [cytosol] + H2O [cytosol] + 1,2-dioctadecanoyl-sn-glycerol 3-phosphate [cytosol] → ADP [cytosol] + H+ [cytosol] + Phosphate [cytosol] + 1,2-dioctadecanoyl-sn-glycerol 3-phosphate [periplasm]. Phosphatidate transport via ABC system (n-C18:0, periplasm), encoded by WP_020658196.1 or WP_020661671.1.
- ATP [cytosol] + H2O [cytosol] + 1,2-dioctadec-11-enoyl-sn-glycerol 3-phosphate [cytosol] → ADP [cytosol] + H+ [cytosol] + Phosphate [cytosol] + 1,2-dioctadec-11-enoyl-sn-glycerol 3-phosphate [periplasm]. Phosphatidate transport via ABC system (n-C18:1, periplasm), encoded by WP_020658196.1 or WP_020661671.1.
- Sodium [periplasm] + Phenylacetic acid [periplasm] ⇌ Sodium [cytosol] + Phenylacetic acid [cytosol]. Phenylacetic acid transport via sodium symport MSF, no gene assigned.
- ATP [cytosol] + H2O [cytosol] + Phosphatidylethanolamine (didodecanoyl, n-C12:0) [cytosol] → ADP [cytosol] + H+ [cytosol] + Phosphate [cytosol] + Phosphatidylethanolamine (didodecanoyl, n-C12:0) [periplasm]. Phosphatidylethanolamine transport via ABC system (n-C12:0, periplasm), encoded by WP_020658196.1 or WP_020661671.1.
- ATP [cytosol] + H2O [cytosol] + Phosphatidylethanolamine (ditetradecanoyl, n-C14:0) [cytosol] → ADP [cytosol] + H+ [cytosol] + Phosphate [cytosol] + Phosphatidylethanolamine (ditetradecanoyl, n-C14:0) [periplasm]. Phosphatidylethanolamine transport via ABC system (n-C14:0, periplasm), encoded by WP_020658196.1 or WP_020661671.1.
- ATP [cytosol] + H2O [cytosol] + Phosphatidylethanolamine (ditetradec-7-enoyl, n-C14:1) [cytosol] → ADP [cytosol] + H+ [cytosol] + Phosphate [cytosol] + Phosphatidylethanolamine (ditetradec-7-enoyl, n-C14:1) [periplasm]. Phosphatidylethanolamine transport via ABC system (n-C14:1, periplasm), encoded by WP_020658196.1 or WP_020661671.1.
- ATP [cytosol] + H2O [cytosol] + Phosphatidylethanolamine (dihexadecanoyl, n-C16:0) [cytosol] → ADP [cytosol] + H+ [cytosol] + Phosphate [cytosol] + Phosphatidylethanolamine (dihexadecanoyl, n-C16:0) [periplasm]. Phosphatidylethanolamine transport via ABC system (n-C16:0, periplasm), encoded by WP_020658196.1 or WP_020661671.1.
- ATP [cytosol] + H2O [cytosol] + Phosphatidylethanolamine (dihexadec-9enoyl, n-C16:1) [cytosol] → ADP [cytosol] + H+ [cytosol] + Phosphate [cytosol] + Phosphatidylethanolamine (dihexadec-9enoyl, n-C16:1) [periplasm]. Phosphatidylethanolamine transport via ABC system (n-C16:1, periplasm), encoded by WP_020658196.1 or WP_020661671.1.
- ATP [cytosol] + H2O [cytosol] + Phosphatidylethanolamine (dioctadecanoyl, n-C18:0) [cytosol] → ADP [cytosol] + H+ [cytosol] + Phosphate [cytosol] + Phosphatidylethanolamine (dioctadecanoyl, n-C18:0) [periplasm]. Phosphatidylethanolamine transport via ABC system (n-C18:0, periplasm), encoded by WP_020658196.1 or WP_020661671.1.
- ATP [cytosol] + H2O [cytosol] + Phosphatidylethanolamine (dioctadec-11-enoyl, n-C18:1) [cytosol] → ADP [cytosol] + H+ [cytosol] + Phosphate [cytosol] + Phosphatidylethanolamine (dioctadec-11-enoyl, n-C18:1) [periplasm]. Phosphatidylethanolamine transport via ABC system (n-C18:1, periplasm), encoded by WP_020658196.1 or WP_020661671.1.
- ATP [cytosol] + H2O [cytosol] + Phosphatidylglycerol (didodecanoyl, n-C12:0) [cytosol] → ADP [cytosol] + H+ [cytosol] + Phosphate [cytosol] + Phosphatidylglycerol (didodecanoyl, n-C12:0) [periplasm]. Phosphatidylglycerol transport via ABC system (n-C12:0, periplasm), encoded by WP_020658196.1 or WP_020661671.1.
- ATP [cytosol] + H2O [cytosol] + Phosphatidylglycerol (ditetradecanoyl, n-C14:0) [cytosol] → ADP [cytosol] + H+ [cytosol] + Phosphate [cytosol] + Phosphatidylglycerol (ditetradecanoyl, n-C14:0) [periplasm]. Phosphatidylglycerol transport via ABC system (n-C14:0, periplasm), encoded by WP_020658196.1 or WP_020661671.1.
- ATP [cytosol] + H2O [cytosol] + Phosphatidylglycerol (ditetradec-7-enoyl, n-C14:1) [cytosol] → ADP [cytosol] + H+ [cytosol] + Phosphate [cytosol] + Phosphatidylglycerol (ditetradec-7-enoyl, n-C14:1) [periplasm]. Phosphatidylglycerol transport via ABC system (n-C14:1, periplasm), encoded by WP_020658196.1 or WP_020661671.1.
- ATP [cytosol] + H2O [cytosol] + Phosphatidylglycerol (dihexadecanoyl, n-C16:0) [cytosol] → ADP [cytosol] + H+ [cytosol] + Phosphate [cytosol] + Phosphatidylglycerol (dihexadecanoyl, n-C16:0) [periplasm]. Phosphatidylglycerol transport via ABC system (n-C16:0, periplasm), encoded by WP_020658196.1 or WP_020661671.1.
- ATP [cytosol] + H2O [cytosol] + Phosphatidylglycerol (dihexadec-9-enoyl, n-C16:1) [cytosol] → ADP [cytosol] + H+ [cytosol] + Phosphate [cytosol] + Phosphatidylglycerol (dihexadec-9-enoyl, n-C16:1) [periplasm]. Phosphatidylglycerol transport via ABC system (n-C16:1, periplasm), encoded by WP_020658196.1 or WP_020661671.1.
- ATP [cytosol] + H2O [cytosol] + Phosphatidylglycerol (dioctadecanoyl, n-C18:0) [cytosol] → ADP [cytosol] + H+ [cytosol] + Phosphate [cytosol] + Phosphatidylglycerol (dioctadecanoyl, n-C18:0) [periplasm]. Phosphatidylglycerol transport via ABC system (n-C18:0, periplasm), encoded by WP_020658196.1 or WP_020661671.1.
- ATP [cytosol] + H2O [cytosol] + Phosphatidylglycerol (dioctadec-11-enoyl, n-C18:1) [cytosol] → ADP [cytosol] + H+ [cytosol] + Phosphate [cytosol] + Phosphatidylglycerol (dioctadec-11-enoyl, n-C18:1) [periplasm]. Phosphatidylglycerol transport via ABC system (n-C18:1, periplasm), encoded by WP_020658196.1 or WP_020661671.1.
- ATP [cytosol] + H2O [cytosol] + Phosphatidylglycerophosphate (dihexadecanoyl, n-C16:0) [cytosol] → ADP [cytosol] + H+ [cytosol] + Phosphate [cytosol] + Phosphatidylglycerophosphate (dihexadecanoyl, n-C16:0) [periplasm]. Phosphatidylglycerophosphate transport via ABC system (n-C16:0, periplasm), encoded by WP_020658196.1 or WP_020661671.1.
- ATP [cytosol] + H2O [cytosol] + Protoheme [cytosol] → ADP [cytosol] + H+ [cytosol] + Phosphate [cytosol] + Protoheme [periplasm]. Protoheme transport via ABC system (periplasm) (EC 3.6.3.41), no gene assigned.
- H+ [periplasm] + L-Phenylalanine [periplasm] ⇌ H+ [cytosol] + L-Phenylalanine [cytosol]. L-phenylalanine reversible transport via proton symport (periplasm), encoded by WP_020664513.1.
- 3 Sodium [periplasm] + Phosphate [periplasm] → 3 Sodium [cytosol] + Phosphate [cytosol]. Phosphate transport in via three Na+ symporter (periplasm), no gene assigned.
- H2O [cytosol] + Diphosphate [cytosol] → 2 Phosphate [cytosol] + H+ [periplasm]. Inorganic diphosphatase (one proton translocation) (periplasm) (EC 3.6.1.1), encoded by WP_020664205.1.
- H+ [periplasm] + Propionate (n-C3:0) [periplasm] → H+ [cytosol] + Propionate (n-C3:0) [cytosol]. H+/Propionate symporter (periplasm), encoded by WP_020661958.1.
- Sodium [periplasm] + Propionate (n-C3:0) [periplasm] → Sodium [cytosol] + Propionate (n-C3:0) [cytosol]. Na+/Propionate symporter (periplasm), encoded by WP_020661705.1 or WP_020661958.1.
- ATP [cytosol] + H2O [cytosol] + L-Proline [periplasm] → ADP [cytosol] + H+ [cytosol] + Phosphate [cytosol] + L-Proline [cytosol]. L-proline transport via ABC system (periplasm), encoded by WP_020663489.1 and WP_020663491.1 and WP_020663492.1.
- H+ [periplasm] + L-Proline [periplasm] ⇌ H+ [cytosol] + L-Proline [cytosol]. L-proline reversible transport via proton symport (periplasm), encoded by WP_020662746.1 or WP_020663860.1.
- ATP [cytosol] + H2O [cytosol] + L-Prolinylglycine [periplasm] → ADP [cytosol] + H+ [cytosol] + Phosphate [cytosol] + L-Prolinylglycine [cytosol]. L-Prolinylglycine (Pro-Gly) transport via ABC system (periplasm), encoded by (WP_020659181.1 and WP_020660002.1 and WP_020664119.1 and WP_020664120.1 and WP_020664785.1) or (WP_020659181.1 and WP_020664119.1 and WP_020664120.1 and WP_020664784.1 and WP_020664785.1).
- Sodium [periplasm] + L-Proline [periplasm] → Sodium [cytosol] + L-Proline [cytosol]. Na+/Proline-L symporter (periplasm), encoded by WP_020661705.1.
- ATP [cytosol] + H2O [cytosol] + Putrescine [periplasm] → ADP [cytosol] + H+ [cytosol] + Phosphate [cytosol] + Putrescine [cytosol]. Putrescine transport via ABC system (periplasm) (EC 3.6.3.31), encoded by WP_020659951.1 or (WP_020659949.1 and WP_020659950.1 and WP_020659951.1 and WP_084469995.1) or (WP_020662338.1 and WP_020662339.1 and WP_020662340.1 and WP_020662341.1).
- H+ [periplasm] + Putrescine [periplasm] → H+ [cytosol] + Putrescine [cytosol]. Putrescine transport in via proton symport, encoded by WP_020658010.1.
- P-methyltoluene [periplasm] ⇌ P-methyltoluene [cytosol]. P XYLtpp, no gene assigned.
- Sodium [periplasm] + Pyruvate [periplasm] → Sodium [cytosol] + Pyruvate [cytosol]. Pyruvate transport via sodium symport, encoded by WP_020661958.1.
- ATP [cytosol] + H2O [cytosol] + D-Ribose [periplasm] → ADP [cytosol] + H+ [cytosol] + Phosphate [cytosol] + D-Ribose [cytosol]. D-ribose transport via ABC system (periplasm) (EC 3.6.3.17), encoded by WP_020660493.1 or (WP_020662236.1 and WP_020662237.1 and WP_020662238.1) or (WP_020662236.1 and WP_020662237.1 and WP_020662238.1 and WP_020662239.1).
- ATP [cytosol] + H2O [cytosol] + Salmochelin-S4 [cytosol] → ADP [cytosol] + H+ [cytosol] + Phosphate [cytosol] + Salmochelin-S4 [periplasm]. Salmochelin S4 transport via ABC system periplasm, encoded by WP_020665038.1.
- Phosphoenolpyruvate [cytosol] + Salicin [periplasm] → Pyruvate [cytosol] + Salicin 6-phosphate [cytosol]. Salicin transport via PEPPyr  periplasm, no gene assigned.
- H+ [periplasm] + Shikimate [periplasm] → H+ [cytosol] + Shikimate [cytosol]. Shikimate transport in via proton symport (periplasm), encoded by WP_020659306.1 or WP_020660134.1.
- D-tartrate [periplasm] ⇌ D-tartrate [cytosol]. D Tartrate facilitated transport periplasm, no gene assigned.
- ATP [cytosol] + H2O [cytosol] + Taurine [periplasm] → ADP [cytosol] + H+ [cytosol] + Phosphate [cytosol] + Taurine [cytosol]. Taurine transport via ABC system (periplasm) (EC 3.6.3.36), encoded by WP_020660437.1 and WP_020660438.1 and WP_020660439.1.
- H+ [periplasm] + L-Tryptophan [periplasm] ⇌ H+ [cytosol] + L-Tryptophan [cytosol]. L-tryptophan reversible transport via proton symport (periplasm), encoded by WP_020664513.1.
- H+ [periplasm] + L-Tyrosine [periplasm] ⇌ H+ [cytosol] + L-Tyrosine [cytosol]. L-tyrosine reversible transport via proton symport (periplasm), encoded by WP_020664513.1.
- H+ [periplasm] + 4-Hydroxybenzoate [periplasm] ⇌ 4-Hydroxybenzoate [cytosol] + H+ [cytosol]. UHBZ1t LPAREN pp RPAREN, encoded by WP_020661402.1.
- ATP [cytosol] + H2O [cytosol] + L-Valine [periplasm] → ADP [cytosol] + H+ [cytosol] + Phosphate [cytosol] + L-Valine [cytosol]. L-valine transport via ABC system (periplasm), encoded by (WP_020658772.1 and WP_020658773.1 and WP_020658774.1 and WP_020660425.1 and WP_020660426.1) or (WP_020658772.1 and WP_020658773.1 and WP_020658774.1 and WP_020660426.1 and WP_027927783.1).
- H+ [periplasm] + L-Valine [periplasm] ⇌ H+ [cytosol] + L-Valine [cytosol]. L-valine reversible transport via proton symport (periplasm), no gene assigned.
- H+ [periplasm] + Vanillate [periplasm] ⇌ H+ [cytosol] + Vanillate [cytosol]. Vanillateproton symport transport, encoded by WP_020658248.1.
- H+ [periplasm] + Xanthosine [periplasm] ⇌ H+ [cytosol] + Xanthosine [cytosol]. Xanthosine transport via proton symport (periplasm), no gene assigned.
- L-Arabinose [periplasm] + H+ [periplasm] ⇌ L-Arabinose [cytosol] + H+ [cytosol]. L-arabinose transport via proton symport (periplasm), encoded by WP_020661580.1.
- L-Arabinose [cytosol] + H+ [periplasm] → H+ [cytosol] + L-Arabinose [periplasm]. L-arabinose transport via proton antiport (periplasm), encoded by WP_020662151.1 or WP_020662671.1.
- ATP [cytosol] + H2O [cytosol] + L-Arginine [periplasm] → ADP [cytosol] + L-Arginine [cytosol] + H+ [cytosol] + Phosphate [cytosol]. L-arginine transport via ABC system (periplasm) (EC 3.6.3.21), encoded by WP_020663838.1 and WP_020663839.1.
- Agmatine [cytosol] + L-Arginine [periplasm] ⇌ L-Arginine [cytosol] + Agmatine [periplasm]. Arginine/agmatine antiport (periplasm), encoded by WP_020659903.1.
- L-Arginine [cytosol] + H+ [periplasm] → H+ [cytosol] + L-Arginine [periplasm]. L-arginine transport out via proton antiport (cytoplasm to periplasm), encoded by WP_027927411.1.
- H+ [periplasm] + Arsenate [periplasm] ⇌ Arsenate [cytosol] + H+ [cytosol]. Arsenate reversible transport via symport (periplasm), no gene assigned.
- Arsenate [cytosol] + Sodium [periplasm] → Sodium [cytosol] + Arsenate [periplasm]. Arsenate transporter via sodium antiport (periplasm), encoded by WP_020662732.1.
- ATP [cytosol] + L-Cysteine [cytosol] + H2O [cytosol] → ADP [cytosol] + H+ [cytosol] + Phosphate [cytosol] + L-Cysteine [periplasm]. L-cysteine export via ABC system (cytoplasm to periplasm) (EC 3.6.3.21), encoded by (WP_020658748.1 and WP_020665154.1) or (WP_020665154.1 and WP_084470488.1).
- ATP [cytosol] + H2O [cytosol] + L-Cysteine [periplasm] → ADP [cytosol] + L-Cysteine [cytosol] + H+ [cytosol] + Phosphate [cytosol]. L-cysteine uptake via ABC system (periplasm) (EC 3.6.3.21), encoded by WP_020657309.1 and WP_027928322.1 and WP_027928323.1.
- L-Cysteine [cytosol] → L-Cysteine [periplasm]. L-cysteine export via facilitated transport, encoded by WP_020664129.1.
- H+ [periplasm] + D Arabinose [periplasm] → H+ [cytosol] + D Arabinose [cytosol]. D-arabinose transport via proton symport (periplasm), encoded by WP_020661580.1.
- H+ [periplasm] + D Arabinose [cytosol] → H+ [cytosol] + D Arabinose [periplasm]. D-arabinose transport via proton antiport (periplasm), encoded by WP_020662151.1 or WP_020662671.1 or WP_020663900.1.
- ATP [cytosol] + Reduced glutathione [cytosol] + H2O [cytosol] → ADP [cytosol] + H+ [cytosol] + Phosphate [cytosol] + Reduced glutathione [periplasm]. Glutathione export via ABC system (cytoplasm to periplasm), encoded by WP_020663990.1 or (WP_020658748.1 and WP_020665154.1) or (WP_020665154.1 and WP_084470488.1).
- ATP [cytosol] + H2O [cytosol] + Reduced glutathione [periplasm] → ADP [cytosol] + Reduced glutathione [cytosol] + H+ [cytosol] + Phosphate [cytosol]. Reduced glutathione via ABC system (periplasm), encoded by (WP_020659179.1 and WP_020659180.1 and WP_020659817.1 and WP_020664783.1) or (WP_020659179.1 and WP_020659817.1 and WP_020663520.1 and WP_020664121.1) or (WP_020659179.1 and WP_020659817.1 and WP_020663520.1 and WP_020664783.1) or (WP_020659763.1 and WP_020659817.1 and WP_020663520.1 and WP_020664783.1) or (WP_020659817.1 and WP_020659818.1 and WP_020660005.1 and WP_020663520.1).
- ATP [cytosol] + H2O [cytosol] + L-Lysine [periplasm] → ADP [cytosol] + H+ [cytosol] + L-Lysine [cytosol] + Phosphate [cytosol]. L-lysine transport via ABC system (periplasm) (EC 3.6.3.21), encoded by WP_020663838.1 and WP_020663839.1.
- L-Lysine [cytosol] + H+ [periplasm] → H+ [cytosol] + L-Lysine [periplasm]. L-lysine transport out via proton antiport (cytoplasm to periplasm), encoded by WP_027927411.1 or WP_084469932.1.
- H+ [periplasm] + Melibiose [periplasm] → H+ [cytosol] + Melibiose [cytosol]. Melibiose transport in via symport (periplasm), encoded by WP_020663504.1.
- Melibiose [cytosol] + H+ [periplasm] → H+ [cytosol] + Melibiose [periplasm]. Melibiose transport in via antiport (periplasm), encoded by WP_020662151.1 or WP_020662671.1.
- ATP [cytosol] + H2O [cytosol] + Spermidine [periplasm] → ADP [cytosol] + H+ [cytosol] + Phosphate [cytosol] + Spermidine [cytosol]. Spermidine transport via ABC system (periplasm) (EC 3.6.3.31), encoded by (WP_020659949.1 and WP_020659950.1 and WP_020659951.1 and WP_084469995.1) or (WP_020662338.1 and WP_020662339.1 and WP_020662340.1 and WP_020662341.1).
- Spermidine [cytosol] + H+ [periplasm] → H+ [cytosol] + Spermidine [periplasm]. Spermidine transport out via proton antiport (periplasm), encoded by WP_020663867.1.
- ATP [cytosol] + H2O [cytosol] + L-Threonine [periplasm] → ADP [cytosol] + H+ [cytosol] + Phosphate [cytosol] + L-Threonine [cytosol]. L-threonine transport via ABC system (periplasm), encoded by (WP_020658772.1 and WP_020658773.1 and WP_020658774.1 and WP_020660425.1 and WP_020660426.1) or (WP_020658772.1 and WP_020658773.1 and WP_020658774.1 and WP_020660426.1 and WP_027927783.1).
- L-Threonine [cytosol] + H+ [periplasm] → H+ [cytosol] + L-Threonine [periplasm]. L-threonine efflux transport via proton antiport (periplasm), encoded by WP_020659359.1.